# cell > division;minor CHO metabolism > callose;protein > postranslational modification

Organism: Chlamydomonas reinhardtii
Source: MapMan bin assignment (MapMan 3, JGI v5.5)

cell > division;minor CHO metabolism > callose;protein > postranslational modification > kinase;protein (1):
CHLRE_08g374200v5

Parent bin: cell > division;minor CHO metabolism > callose;protein
Child terms with annotated genes: cell > division;minor CHO metabolism > callose;protein > postranslational modification > kinase;protein (1)
